Organism: Microbispora rosea. Proteins placed by automatic annotation (unreviewed entries).

Sub-pathway: D-glyceraldehyde 3-phosphate and beta-D-fructose 6-phosphate from D-ribose 5-phosphate and D-xylulose 5-phosphate (non-oxidative stage)
Step 2 of 3: transaldolase (EC 2.2.1.2). Genes: tal (SAMN05421833_13447, A0A1N7GYY4)
  D-sedoheptulose 7-phosphate + D-glyceraldehyde 3-phosphate = D-erythrose 4-phosphate + beta-D-fructose 6-phosphate [RHEA:17053]

Sub-pathway: D-ribulose 5-phosphate from D-glucose 6-phosphate (oxidative stage)
Step 1 of 3: glucose-6-phosphate dehydrogenase (NADP(+)) (EC 1.1.1.49); glucose-6-phosphate dehydrogenase [NAD(P)(+)] (EC 1.1.1.363). Genes: zwf (SAMN05421833_13449, A0A1N7GZ05)
  D-glucose 6-phosphate + NADP(+) = 6-phospho-D-glucono-1,5-lactone + NADPH + H(+) [RHEA:15841]
Step 2 of 3: 6-phosphogluconolactonase (EC 3.1.1.31). Genes: pgl (SAMN05421833_13451, A0A1N7GYU8)
  6-phospho-D-glucono-1,5-lactone + H2O = 6-phospho-D-gluconate + H(+) [RHEA:12556]
Step 3 of 3: phosphogluconate dehydrogenase (NADP(+)-dependent, decarboxylating) (EC 1.1.1.44). Genes: SAMN05421833_103208 (A0A1N6UYQ3)
  6-phospho-D-gluconate + NADP(+) = D-ribulose 5-phosphate + CO2 + NADPH [RHEA:10116]

Pathway: pentose phosphate pathway (carbohydrate degradation) in Microbispora rosea.
